AGORA2 Natranaerovirga pectinivora DSM 24629: Cell wall biosynthesis
Organism: Natranaerovirga pectinivora DSM 24629
69 reactions and 27 genes.
Reactions are grouped by the subsystem they have in other AGORA2 strains.

- N-Acetyl-beta-D-mannosaminyl-1,4-N-acetyl-D- glucosaminyldiphosphoundecaprenol + 45 CDPglycerol <-> 45 CMP + 45 H+ + Prenol-45n teichoic acid in the cytoplasm. CDP-glycerol polyglycerophosphate glycerophosphotransferase, encoded by (Natranaerovirga_pectinivora_DSM_24629__.RAST.CDS.2165 or Natranaerovirga_pectinivora_DSM_24629__.RAST.CDS.2168) and unknown gene. MetaNetX MNXR28650.
- 45 D-alanine + 45 ATP + Prenol-45n teichoic acid -> 45 AMP + 45 H2O + 45 Diphosphate + Prenol-45n teichoic acid-alanine substituted in the cytoplasm. D-alanine-polyphosphoribitol ligase, no gene assigned. MetaNetX MNXR28649.
- Peptidoglycan polymer (n-1 subunits) + Prenol-45n teichoic acid-alanine substituted <-> glycerol teichoic acid (n=45), linked, D-ala substituted + Undecaprenyl phosphate in the cytoplasm. Teichoic acid D-alanine substituted export, encoded by Natranaerovirga_pectinivora_DSM_24629__.RAST.CDS.605 and unknown gene. MetaNetX MNXR28654.
- UDP-N-acetyl-alpha-D-glucosamine(2-) + Undecaprenyl phosphate -> UMP + Undecaprenyl diphospho N-acetyl-glucosamine in the cytoplasm. UDP-N-acetylglucosamine:undecaprenylphosphate N-acetylglucosamine -1-phosphate transferase (EC 2.7.8.33), encoded by Natranaerovirga_pectinivora_DSM_24629__.RAST.CDS.2417. MetaNetX MNXR81467.
- H2O + 30 UDP-N-acetyl-D-galactosamine(2-) + 30 UDPglucose <-> minor teichoic acid (acetylgalactosamine glucose phosphate, n=30) + 30 UDP + 30 UMP in the cytoplasm. Minor teichoic acid synthesis (n=30), no gene assigned. MetaNetX MNXR84311.
- UDP-N-acetylmuramoyl-L-alanyl-gamma-D-glutamyl-L-lysyl-D-alanyl-D-alanine + Undecaprenyl phosphate -> Undecaprenyl-diphospho-N-acetylmuramoyl-L-alanyl-gamma-D-glutamyl-L-lysyl-D-alanyl-D-alanine + UMP in the cytoplasm. phospho-N-acetylmuramoyl-pentapeptide-transferase (gamma-glutamate) (EC 2.7.8.13), encoded by Natranaerovirga_pectinivora_DSM_24629__.RAST.CDS.835 or Natranaerovirga_pectinivora_DSM_24629__.RAST.CDS.150. MetaNetX MNXR55822.
- Undecaprenyl-diphospho-N-acetylmuramoyl-L-alanyl-gamma-D-glutamyl-L-lysyl-D-alanyl-D-alanine + UDP-N-acetyl-alpha-D-glucosamine(2-) -> H+ + Undecaprenyl-diphospho-N-acetylmuramoyl-(N-acetylglucosamine)-L-alanyl-gamma-D-glutamyl-L-lysyl-D-alanyl-D-alanine + UDP in the cytoplasm. UDP-N-acetylglucosamine-N-acetylmuramyl-(pentapeptide)pyrophosphoryl-undecaprenol N-acetylglucosamine transferase (EC 2.4.1.227), encoded by Natranaerovirga_pectinivora_DSM_24629__.RAST.CDS.2475. MetaNetX MNXR55984.
- ATP + Ammonium + Undecaprenyl-diphospho-N-acetylmuramoyl-(N-acetylglucosamine)-L-alanyl-gamma-D-glutamyl-L-lysyl-D-alanyl-D-alanine -> ADP + H+ + phosphate + Undecaprenyl-diphospho-N-acetylmuramoyl-(N-acetylglucosamine)-L-alanyl-D-isoglutaminyl-L-lysyl-D-alanyl-D-alanine in the cytoplasm. glutamine synthetase (uaaGgla) (EC 6.3.1.2), encoded by Natranaerovirga_pectinivora_DSM_24629__.RAST.CDS.1877. MetaNetX MNXR83020.
- Undecaprenyl phosphate + UDP-N-acetylmuramoyl-L-alanyl-D-glutamyl-meso-2,6-diaminopimeloyl-D-alanyl-D-alanine -> Undecaprenyl-diphospho-N-acetylmuramoyl-L-alanyl-D-glutamyl-meso-2,6-diaminopimeloyl-D-alanyl-D-alanine + UMP in the cytoplasm. phospho-N-acetylmuramoyl-pentapeptide-transferase (meso-2,6-diaminopimelate) (EC 2.7.8.13), encoded by Natranaerovirga_pectinivora_DSM_24629__.RAST.CDS.835 or Natranaerovirga_pectinivora_DSM_24629__.RAST.CDS.150. MetaNetX MNXR4101.
- UDP-N-acetyl-alpha-D-glucosamine(2-) + Undecaprenyl-diphospho-N-acetylmuramoyl-L-alanyl-D-glutamyl-meso-2,6-diaminopimeloyl-D-alanyl-D-alanine -> H+ + Undecaprenyl-diphospho-N-acetylmuramoyl-(N-acetylglucosamine)-L-ala-D-glu-meso-2,6-diaminopimeloyl-D-ala-D-ala + UDP in the cytoplasm. UDP-N-acetylglucosamine-N-acetylmuramyl-(pentapeptide)pyrophosphoryl-undecaprenol N-acetylglucosamine transferase (EC 2.4.1.227), encoded by Natranaerovirga_pectinivora_DSM_24629__.RAST.CDS.2475. MetaNetX MNXR55985.
- ATP + Ammonium + Undecaprenyl-diphospho-N-acetylmuramoyl-(N-acetylglucosamine)-L-ala-D-glu-meso-2,6-diaminopimeloyl-D-ala-D-ala -> ADP + H+ + phosphate + Undecaprenyl-diphospho-N-acetylmuramoyl-(N-acetylglucosamine)-L-alanyl-D-glutaminyl-meso-2,6-diaminopimeloyl-D-alanyl-D-alanine in the cytoplasm. glutamine synthetase (uaagmda) (EC 6.3.1.2), encoded by Natranaerovirga_pectinivora_DSM_24629__.RAST.CDS.1877. MetaNetX MNXR83021.
- Peptidoglycan polymer (n-1 subunits) + H+ + Undecaprenyl-diphospho-N-acetylmuramoyl-(N-acetylglucosamine)-L-ala-D-glu-meso-2,6-diaminopimeloyl-D-ala-D-ala -> Peptidoglycan polymer (n subunits) + CO2 + Undecaprenyl diphosphate in the cytoplasm. Peptidoglycan subunit synthesis, encoded by Natranaerovirga_pectinivora_DSM_24629__.RAST.CDS.1881. MetaNetX MNXR67415.
- H2O + Undecaprenyl diphosphate -> H+ + phosphate + Undecaprenyl phosphate in the cytoplasm. undecaprenyl-diphosphatase (EC 3.6.1.27), encoded by Natranaerovirga_pectinivora_DSM_24629__.RAST.CDS.1626. MetaNetX MNXR55989.
- Peptidoglycan polymer (n-1 subunits) + Prenol-45n teichoic acid-glucose substituted <-> glycerol teichoic acid (n=45), linked, glucose substituted + Undecaprenyl phosphate in the cytoplasm. Teichoic acid glucose substituted export, encoded by unknown gene and Natranaerovirga_pectinivora_DSM_24629__.RAST.CDS.605. MetaNetX MNXR28653.
- Peptidoglycan polymer (n-1 subunits) + Prenol-45n teichoic acid <-> glycerol teichoic acid (n=45), linked, unsubstituted + Undecaprenyl phosphate in the cytoplasm. Teichoic acid unsubstituted export, encoded by Natranaerovirga_pectinivora_DSM_24629__.RAST.CDS.605 and unknown gene. MetaNetX MNXR28652.
- Prenol-45n teichoic acid + 45 UDPglucose <-> 45 H+ + Prenol-45n teichoic acid-glucose substituted + 45 UDP in the cytoplasm. Polyglycerol-phosphate alpha-glucosyltransferase, encoded by Natranaerovirga_pectinivora_DSM_24629__.RAST.CDS.2566. MetaNetX MNXR80491.
- Acetyl-CoA + D-Glucosamine 1-phosphate -> N-Acetyl-D-glucosamine 1-phosphate + CoA + H+ in the cytoplasm. glucosamine-1-phosphate N-acetyltransferase (EC 2.3.1.157), encoded by Natranaerovirga_pectinivora_DSM_24629__.RAST.CDS.2383 and Natranaerovirga_pectinivora_DSM_24629__.RAST.CDS.2383. MetaNetX MNXR2417.
- ATP + Ammonium + Undecaprenyl-diphospho-N-acetylmuramoyl-(N-acetylglucosamine)-L-alanyl-D-glutamyl-L-lysyl-D-alanyl-D-alanine -> ADP + H+ + phosphate + Undecaprenyl-diphospho-N-acetylmuramoyl-(N-acetylglucosamine)-L-alanyl-D-glutaminyl-L-lysyl-D-alanyl-D-alanine in the cytoplasm. glutamine synthetase (uaaAgld) (EC 6.3.1.2), encoded by Natranaerovirga_pectinivora_DSM_24629__.RAST.CDS.1877. MetaNetX MNXR83019.
- Glycerol 3-phosphate + fa6coa,Iso-C16:0 CoA Isohexadecanoyl-CoA <-> 1-hexadecanoyl-sn-glycerol 3-phosphate + CoA in the cytoplasm. Hexadecanoyl(palmitoyl)-glycerol-3-phosphate O-acyltransferase, encoded by Natranaerovirga_pectinivora_DSM_24629__.RAST.CDS.287 and Natranaerovirga_pectinivora_DSM_24629__.RAST.CDS.265. MetaNetX MNXR80496.
- 1,2-Diisoheptadecanoyl-sn-glycerol + UDPglucose <-> H+ + Monoglucosyl-1,2 diisoheptadecanoylglycerol + UDP in the cytoplasm. isoheptadecanoyl-UDP-glucosyltransferase (monoglucosyl), encoded by Natranaerovirga_pectinivora_DSM_24629__.RAST.CDS.1851. MetaNetX MNXR80528.
- Monoglucosyl-1,2 diisoheptadecanoylglycerol + UDPglucose <-> Diglucosyl-1,2 diisoheptadecanoylglycerol + H+ + UDP in the cytoplasm. isoheptadecanoyl-UDP-glucosyltransferase (diglucosyl), encoded by Natranaerovirga_pectinivora_DSM_24629__.RAST.CDS.1851. MetaNetX MNXR80519.
- 24 CDPglycerol + Diglucosyl-1,2 diisoheptadecanoylglycerol <-> 24 CMP + 24 H+ + Isoheptadecanoyllipoteichoic acid (n=24), linked, unsubstituted in the cytoplasm. isoheptadecanoyl-lipoteichoic acid synthesis (n=24), linked, unsubstituted (EC 2.7.8.12), encoded by Natranaerovirga_pectinivora_DSM_24629__.RAST.CDS.2168 or Natranaerovirga_pectinivora_DSM_24629__.RAST.CDS.2165. MetaNetX MNXR28749.
- Isoheptadecanoyllipoteichoic acid (n=24), linked, unsubstituted + 24 UDPglucose <-> 24 H+ + Isoheptadecanoyllipoteichoic acid (n=24), linked, glucose substituted + 24 UDP in the cytoplasm. Isoheptadecanoyl-lipoteichoic acid synthesis n=24 linked glucose substituted, encoded by Natranaerovirga_pectinivora_DSM_24629__.RAST.CDS.2566. MetaNetX MNXR80537.
- Isoheptadecanoyllipoteichoic acid (n=24), linked, unsubstituted + 24 UDP-N-acetyl-alpha-D-glucosamine(2-) <-> 24 H+ + Isoheptadecanoyllipoteichoic acid (n=24), linked, N-acetyl-D-glucosamine + 24 UDP in the cytoplasm. isoheptadecanoyl-lipoteichoic acid synthesis (n=24), linked, N-acetylglucosamine substituted (EC 2.7.8.-), encoded by Natranaerovirga_pectinivora_DSM_24629__.RAST.CDS.2417. MetaNetX MNXR67457.
- 1,2-Diisopentadecanoyl-sn-glycerol + UDPglucose <-> H+ + Monoglucosyl-1,2 diisopentadecanoylglycerol + UDP in the cytoplasm. isopentadecanoyl-UDP-glucosyltransferase (monoglucosyl), encoded by Natranaerovirga_pectinivora_DSM_24629__.RAST.CDS.1851. MetaNetX MNXR80531.
- Monoglucosyl-1,2 diisopentadecanoylglycerol + UDPglucose <-> Diglucosyl-1,2 diisopentadecanoylglycerol + H+ + UDP in the cytoplasm. isopentadecanoyl-UDP-glucosyltransferase (diglucosyl), encoded by Natranaerovirga_pectinivora_DSM_24629__.RAST.CDS.1851. MetaNetX MNXR80522.
- 24 CDPglycerol + Diglucosyl-1,2 diisopentadecanoylglycerol <-> 24 CMP + 24 H+ + Isopentadecanoyllipoteichoic acid (n=24), linked, unsubstituted in the cytoplasm. isopentadecanoyl-lipoteichoic acid synthesis (n=24), linked, unsubstituted (EC 2.7.8.12), encoded by Natranaerovirga_pectinivora_DSM_24629__.RAST.CDS.2168 or Natranaerovirga_pectinivora_DSM_24629__.RAST.CDS.2165. MetaNetX MNXR28752.
- Isopentadecanoyllipoteichoic acid (n=24), linked, unsubstituted + 24 UDPglucose <-> 24 H+ + Isopentadecanoyllipoteichoic acid (n=24), linked, glucose substituted + 24 UDP in the cytoplasm. Isopentadecanoyl-lipoteichoic acid synthesis n=24 linked glucose substituted, encoded by Natranaerovirga_pectinivora_DSM_24629__.RAST.CDS.2566. MetaNetX MNXR80540.
- Isopentadecanoyllipoteichoic acid (n=24), linked, unsubstituted + 24 UDP-N-acetyl-alpha-D-glucosamine(2-) <-> 24 H+ + Isopentadecanoyllipoteichoic acid (n=24), linked, N-acetyl-D-glucosamine + 24 UDP in the cytoplasm. isopentadecanoyl-lipoteichoic acid synthesis (n=24), linked, N-acetylglucosamine substituted (EC 2.7.8.-), encoded by Natranaerovirga_pectinivora_DSM_24629__.RAST.CDS.2417. MetaNetX MNXR67460.
- 1,2-Diisotetradecanoyl-sn-glycerol + UDPglucose <-> H+ + Monoglucosyl-1,2 diisotetradecanoylglycerol + UDP in the cytoplasm. isotetradecanoyl-UDP-glucosyltransferase (monoglucosyl), encoded by Natranaerovirga_pectinivora_DSM_24629__.RAST.CDS.1851. MetaNetX MNXR80530.
- Monoglucosyl-1,2 diisotetradecanoylglycerol + UDPglucose <-> Diglucosyl-1,2 diisotetradecanoylglycerol + H+ + UDP in the cytoplasm. isotetradecanoyl-UDP-glucosyltransferase (diglucosyl), encoded by Natranaerovirga_pectinivora_DSM_24629__.RAST.CDS.1851. MetaNetX MNXR80521.
- 24 CDPglycerol + Diglucosyl-1,2 diisotetradecanoylglycerol <-> 24 CMP + 24 H+ + Isotetradecanoyllipoteichoic acid (n=24), linked, unsubstituted in the cytoplasm. isotetradecanoyl-lipoteichoic acid synthesis (n=24), linked, unsubstituted (EC 2.7.8.12), encoded by Natranaerovirga_pectinivora_DSM_24629__.RAST.CDS.2168 or Natranaerovirga_pectinivora_DSM_24629__.RAST.CDS.2165. MetaNetX MNXR28751.
- Isotetradecanoyllipoteichoic acid (n=24), linked, unsubstituted + 24 UDPglucose <-> 24 H+ + Isotetradecanoyllipoteichoic acid (n=24), linked, glucose substituted + 24 UDP in the cytoplasm. Isotetradecanoyl-lipoteichoic acid synthesis n=24 linked glucose substituted, encoded by Natranaerovirga_pectinivora_DSM_24629__.RAST.CDS.2566. MetaNetX MNXR80539.
- Isotetradecanoyllipoteichoic acid (n=24), linked, unsubstituted + 24 UDP-N-acetyl-alpha-D-glucosamine(2-) <-> 24 H+ + Isotetradecanoyllipoteichoic acid (n=24), linked, N-acetyl-D-glucosamine + 24 UDP in the cytoplasm. isotetradecanoyl-lipoteichoic acid synthesis (n=24), linked, N-acetylglucosamine substituted (EC 2.7.8.-), encoded by Natranaerovirga_pectinivora_DSM_24629__.RAST.CDS.2417. MetaNetX MNXR67459.
- 1,2-Diisohexadecanoyl-sn-glycerol + UDPglucose <-> H+ + Monoglucosyl-1,2 diisohexadecanoylglycerol + UDP in the cytoplasm. isohexadecanoyl-UDP-glucosyltransferase (monoglucosyl), encoded by Natranaerovirga_pectinivora_DSM_24629__.RAST.CDS.1851. MetaNetX MNXR80533.
- Monoglucosyl-1,2 diisohexadecanoylglycerol + UDPglucose <-> Diglucosyl-1,2 diisohexadecanoylglycerol + H+ + UDP in the cytoplasm. isohexadecanoyl-UDP-glucosyltransferase (diglucosyl), encoded by Natranaerovirga_pectinivora_DSM_24629__.RAST.CDS.1851. MetaNetX MNXR80524.
- 24 CDPglycerol + Diglucosyl-1,2 diisohexadecanoylglycerol <-> 24 CMP + 24 H+ + Isohexadecanoyllipoteichoic acid (n=24), linked, unsubstituted in the cytoplasm. isohexadecanoyl-lipoteichoic acid synthesis (n=24), linked, unsubstituted (EC 2.7.8.12), encoded by Natranaerovirga_pectinivora_DSM_24629__.RAST.CDS.2165 or Natranaerovirga_pectinivora_DSM_24629__.RAST.CDS.2168. MetaNetX MNXR28754.
- Isohexadecanoyllipoteichoic acid (n=24), linked, unsubstituted + 24 UDPglucose <-> 24 H+ + Isohexadecanoyllipoteichoic acid (n=24), linked, glucose substituted + 24 UDP in the cytoplasm. Isohexadecanoyl-lipoteichoic acid synthesis n=24 linked glucose substituted, encoded by Natranaerovirga_pectinivora_DSM_24629__.RAST.CDS.2566. MetaNetX MNXR80542.
- Isohexadecanoyllipoteichoic acid (n=24), linked, unsubstituted + 24 UDP-N-acetyl-alpha-D-glucosamine(2-) <-> 24 H+ + Isohexadecanoyllipoteichoic acid (n=24), linked, N-acetyl-D-glucosamine + 24 UDP in the cytoplasm. isohexadecanoyl-lipoteichoic acid synthesis (n=24), linked, N-acetylglucosamine substituted (EC 2.7.8.-), encoded by Natranaerovirga_pectinivora_DSM_24629__.RAST.CDS.2417. MetaNetX MNXR67462.
- 1,2-Diacyl-sn-glycerol (ditetradecanoyl, n-C14:0) + UDPglucose <-> H+ + Monoglucosyl-1,2 dimyristoylglycerol + UDP in the cytoplasm. Myristoyl-UDP-glucosyltransferase monoglucosyl, encoded by Natranaerovirga_pectinivora_DSM_24629__.RAST.CDS.1851. MetaNetX MNXR80526.
- Monoglucosyl-1,2 dimyristoylglycerol + UDPglucose <-> Diglucosyl-1,2 dimyristoylglycerol + H+ + UDP in the cytoplasm. Myristoyl-UDP-glucosyltransferase diglucosyl, encoded by Natranaerovirga_pectinivora_DSM_24629__.RAST.CDS.1851. MetaNetX MNXR80517.
- 24 CDPglycerol + Diglucosyl-1,2 dimyristoylglycerol <-> 24 CMP + 24 H+ + Myristoyllipoteichoic acid (n=24), linked, unsubstituted in the cytoplasm. myristoyl-lipoteichoic acid synthesis (n=24), linked, unsubstituted (EC 2.7.8.12), encoded by Natranaerovirga_pectinivora_DSM_24629__.RAST.CDS.2165 or Natranaerovirga_pectinivora_DSM_24629__.RAST.CDS.2168. MetaNetX MNXR28747.
- Myristoyllipoteichoic acid (n=24), linked, unsubstituted + 24 UDPglucose <-> 24 H+ + Myristoyllipoteichoic acid (n=24), linked, glucose substituted + 24 UDP in the cytoplasm. Myristoyl-lipoteichoic acid synthesis n=24 linked glucose substituted, encoded by Natranaerovirga_pectinivora_DSM_24629__.RAST.CDS.2566. MetaNetX MNXR80535.
- Myristoyllipoteichoic acid (n=24), linked, unsubstituted + 24 UDP-N-acetyl-alpha-D-glucosamine(2-) <-> 24 H+ + Myristoyllipoteichoic acid (n=24), linked, N-acetyl-D-glucosamine + 24 UDP in the cytoplasm. myristoyl-lipoteichoic acid synthesis (n=24), linked, N-acetylglucosamine substituted (EC 2.7.8.-), encoded by Natranaerovirga_pectinivora_DSM_24629__.RAST.CDS.2417. MetaNetX MNXR67455.
- D-Glucosamine 1-phosphate <-> D-Glucosamine 6-phosphate in the cytoplasm. phosphoglucosamine mutase (EC 5.4.2.10), encoded by Natranaerovirga_pectinivora_DSM_24629__.RAST.CDS.1828 or Natranaerovirga_pectinivora_DSM_24629__.RAST.CDS.2083. MetaNetX MNXR4183.
- 1,2-Diacyl-sn-glycerol (dihexadecanoyl, n-C16:0) + UDPglucose <-> H+ + Monoglucosyl-1,2 dipalmitoylglycerol + UDP in the cytoplasm. Palmitoyl-UDP-glucosyltransferase monoglucosyl, encoded by Natranaerovirga_pectinivora_DSM_24629__.RAST.CDS.1851. MetaNetX MNXR80525.
- Monoglucosyl-1,2 dipalmitoylglycerol + UDPglucose <-> Diglucosyl-1,2 dipalmitoylglycerol + H+ + UDP in the cytoplasm. Palmitoyl-UDP-glucosyltransferase diglucosyl, encoded by Natranaerovirga_pectinivora_DSM_24629__.RAST.CDS.1851. MetaNetX MNXR80516.
- 24 CDPglycerol + Diglucosyl-1,2 dipalmitoylglycerol <-> 24 CMP + 24 H+ + Palmitoyllipoteichoic acid (n=24), linked, unsubstituted in the cytoplasm. palmitoyl-lipoteichoic acid synthesis (n=24), linked, unsubstituted (EC 2.7.8.12), encoded by Natranaerovirga_pectinivora_DSM_24629__.RAST.CDS.2168 or Natranaerovirga_pectinivora_DSM_24629__.RAST.CDS.2165. MetaNetX MNXR28746.
- Palmitoyllipoteichoic acid (n=24), linked, unsubstituted + 24 UDPglucose <-> 24 H+ + Palmitoyllipoteichoic acid (n=24), linked, glucose substituted + 24 UDP in the cytoplasm. Palmitoyl-lipoteichoic acid synthesis n=24 linked glucose substituted, encoded by Natranaerovirga_pectinivora_DSM_24629__.RAST.CDS.2566. MetaNetX MNXR80534.
- Palmitoyllipoteichoic acid (n=24), linked, unsubstituted + 24 UDP-N-acetyl-alpha-D-glucosamine(2-) <-> 24 H+ + Palmitoyllipoteichoic acid (n=24), linked, N-acetyl-D-glucosamine + 24 UDP in the cytoplasm. palmitoyl-lipoteichoic acid synthesis (n=24), linked, N-acetylglucosamine substituted (EC 2.7.8.-), encoded by Natranaerovirga_pectinivora_DSM_24629__.RAST.CDS.2417. MetaNetX MNXR67454.
- Glycerol 3-phosphate + Stearoyl-CoA (n-C18:0CoA) -> 1-octadecanoyl-sn-glycerol 3-phosphate + CoA in the cytoplasm. Stearoyl-glycerol-3-phosphate O-acyltransferase, encoded by Natranaerovirga_pectinivora_DSM_24629__.RAST.CDS.265 and Natranaerovirga_pectinivora_DSM_24629__.RAST.CDS.287. MetaNetX MNXR92341.
- 1,2-Diacyl-sn-glycerol (dioctadecanoyl, n-C18:0) + UDPglucose -> H+ + Monoglucosyl-1,2 distearoylglycerol + UDP in the cytoplasm. Stearoyl-UDP-glucosyltransferase monoglucosyl, encoded by Natranaerovirga_pectinivora_DSM_24629__.RAST.CDS.1851. MetaNetX MNXR94335.
- Monoglucosyl-1,2 distearoylglycerol + UDPglucose -> Diglucosyl-1,2 distearoylglycerol + H+ + UDP in the cytoplasm. Stearoyl-UDP-glucosyltransferase diglucosyl, encoded by Natranaerovirga_pectinivora_DSM_24629__.RAST.CDS.1851. MetaNetX MNXR80518.
- 24 CDPglycerol + Diglucosyl-1,2 distearoylglycerol <-> 24 CMP + 24 H+ + Stearoyllipoteichoic acid (n=24), linked, unsubstituted in the cytoplasm. stearoyl-lipoteichoic acid synthesis (n=24), linked, unsubstituted (EC 2.7.8.12), encoded by Natranaerovirga_pectinivora_DSM_24629__.RAST.CDS.2168 or Natranaerovirga_pectinivora_DSM_24629__.RAST.CDS.2165. MetaNetX MNXR28748.
- Stearoyllipoteichoic acid (n=24), linked, unsubstituted + 24 UDPglucose <-> 24 H+ + Stearoyllipoteichoic acid (n=24), linked, glucose substituted + 24 UDP in the cytoplasm. Stearoyl-lipoteichoic acsd synthesis n=24 linked glucose substituted, encoded by Natranaerovirga_pectinivora_DSM_24629__.RAST.CDS.2566. MetaNetX MNXR80536.
- Stearoyllipoteichoic acid (n=24), linked, unsubstituted + 24 UDP-N-acetyl-alpha-D-glucosamine(2-) <-> 24 H+ + Stearoyllipoteichoic acid (n=24), linked, N-acetyl-D-glucosamine + 24 UDP in the cytoplasm. stearoyl-lipoteichoic acid synthesis (n=24), linked, N-acetylglucosamine substituted (EC 2.7.8.-), encoded by Natranaerovirga_pectinivora_DSM_24629__.RAST.CDS.2417. MetaNetX MNXR67456.
- Glycerol 3-phosphate + Tetradecanoyl-CoA (n-C14:0CoA) <-> 1-tetradecanoyl-sn-glycerol 3-phosphate + CoA in the cytoplasm. Tetradecanoyl-CoA(myristoyl)-glycerol-3-phosphate O-acyltransferase, encoded by Natranaerovirga_pectinivora_DSM_24629__.RAST.CDS.287 and Natranaerovirga_pectinivora_DSM_24629__.RAST.CDS.265. MetaNetX MNXR28660.
- 24 CDPglycerol + Diglucosyl-1,2 dianteisopentadecanoylglycerol <-> Anteisopentadecanoyllipoteichoic acid (n=24), linked, unsubstituted + 24 CMP + 24 H+ in the cytoplasm. anteisopentadecanoyl-lipoteichoic acid synthesis (n=24), linked, unsubstituted (EC 2.7.8.12), encoded by Natranaerovirga_pectinivora_DSM_24629__.RAST.CDS.2165 or Natranaerovirga_pectinivora_DSM_24629__.RAST.CDS.2168. MetaNetX MNXR28753.
- Anteisopentadecanoyllipoteichoic acid (n=24), linked, unsubstituted + 24 UDPglucose <-> Anteisopentadecanoyllipoteichoic acid (n=24), linked, glucose substituted + 24 H+ + 24 UDP in the cytoplasm. Anteisopentadecanoyl-lipoteichoic acid synthesis n=24 linked glucose substituted, encoded by Natranaerovirga_pectinivora_DSM_24629__.RAST.CDS.2566. MetaNetX MNXR80541.
- Anteisopentadecanoyllipoteichoic acid (n=24), linked, unsubstituted + 24 UDP-N-acetyl-alpha-D-glucosamine(2-) <-> Anteisopentadecanoyllipoteichoic acid (n=24), linked, N-acetyl-D-glucosamine + 24 H+ + 24 UDP in the cytoplasm. anteisopentadecanoyl-lipoteichoic acid synthesis (n=24), linked, N-acetylglucosamine substituted (EC 2.7.8.-), encoded by Natranaerovirga_pectinivora_DSM_24629__.RAST.CDS.2417. MetaNetX MNXR67461.
- 24 CDPglycerol + Diglucosyl-1,2 dianteisoheptadecanoylglycerol <-> Anteisoheptadecanoyllipoteichoic acid (n=24), linked, unsubstituted + 24 CMP + 24 H+ in the cytoplasm. anteisoheptadecanoyl-lipoteichoic acid synthesis (n=24), linked, unsubstituted (EC 2.7.8.12), encoded by Natranaerovirga_pectinivora_DSM_24629__.RAST.CDS.2168 or Natranaerovirga_pectinivora_DSM_24629__.RAST.CDS.2165. MetaNetX MNXR28750.
- Anteisoheptadecanoyllipoteichoic acid (n=24), linked, unsubstituted + 24 UDPglucose <-> Anteisoheptadecanoyllipoteichoic acid (n=24), linked, glucose substituted + 24 H+ + 24 UDP in the cytoplasm. Anteisoheptadecanoyl-lipoteichoic acid synthesis n=24 linked glucose substituted, encoded by Natranaerovirga_pectinivora_DSM_24629__.RAST.CDS.2566. MetaNetX MNXR80538.
- Anteisoheptadecanoyllipoteichoic acid (n=24), linked, unsubstituted + 24 UDP-N-acetyl-alpha-D-glucosamine(2-) <-> Anteisoheptadecanoyllipoteichoic acid (n=24), linked, N-acetyl-D-glucosamine + 24 H+ + 24 UDP in the cytoplasm. anteisoheptadecanoyl-lipoteichoic acid synthesis (n=24), linked, N-acetylglucosamine substituted (EC 2.7.8.-), encoded by Natranaerovirga_pectinivora_DSM_24629__.RAST.CDS.2417. MetaNetX MNXR67458.
- H+ + NADPH + UDP-N-acetyl-3-O-(1-carboxyvinyl)-D-glucosamine -> NADP+ + UDP-N-acetylmuramate in the cytoplasm. UDP-N-acetylenolpyruvoylglucosamine reductase (EC 1.1.1.158), encoded by Natranaerovirga_pectinivora_DSM_24629__.RAST.CDS.2565 or Natranaerovirga_pectinivora_DSM_24629__.RAST.CDS.1901. MetaNetX MNXR55988.
- L-alanine + ATP + UDP-N-acetylmuramate -> ADP + H+ + phosphate + UDP-N-acetylmuramoyl-L-alanine in the cytoplasm. UDP-N-acetylmuramoyl-L-alanine synthetase (EC 6.3.2.8), encoded by Natranaerovirga_pectinivora_DSM_24629__.RAST.CDS.2386. MetaNetX MNXR55986.
- ATP + D-Glutamate + UDP-N-acetylmuramoyl-L-alanine -> ADP + H+ + phosphate + UDP-N-acetylmuramoyl-L-alanyl-D-glutamate in the cytoplasm. UDP-N-acetylmuramoyl-L-alanyl-D-glutamate synthetase (EC 6.3.2.9), encoded by Natranaerovirga_pectinivora_DSM_24629__.RAST.CDS.151. MetaNetX MNXR5205.
- meso-2,6-Diaminoheptanedioate + ATP + UDP-N-acetylmuramoyl-L-alanyl-D-glutamate -> ADP + H+ + phosphate + UDP-N-acetylmuramoyl-L-alanyl-D-gamma-glutamyl-meso-2,6-diaminopimelate in the cytoplasm. UDP-N-acetylmuramoyl-L-alanyl-D-glutamyl-meso-2,6-diaminopimelate synthetase (EC 6.3.2.13), encoded by Natranaerovirga_pectinivora_DSM_24629__.RAST.CDS.2498 or Natranaerovirga_pectinivora_DSM_24629__.RAST.CDS.148 or Natranaerovirga_pectinivora_DSM_24629__.RAST.CDS.833. MetaNetX MNXR5186.
- D-Alanyl-D-alanine + ATP + UDP-N-acetylmuramoyl-L-alanyl-D-gamma-glutamyl-meso-2,6-diaminopimelate -> ADP + H+ + phosphate + UDP-N-acetylmuramoyl-L-alanyl-D-glutamyl-meso-2,6-diaminopimeloyl-D-alanyl-D-alanine in the cytoplasm. UDP-N-acetylmuramoyl-L-alanyl-D-glutamyl-meso-2,6-diaminopimeloyl-D-alanyl-D-alanine synthetase (EC 6.3.2.15), encoded by Natranaerovirga_pectinivora_DSM_24629__.RAST.CDS.409. MetaNetX MNXR5251.
- Farnesyl diphosphate + 8 Isopentenyl diphosphate -> 8 Diphosphate + Undecaprenyl diphosphate in the cytoplasm. Undecaprenyl diphosphate synthase (EC 2.5.1.31), encoded by Natranaerovirga_pectinivora_DSM_24629__.RAST.CDS.1654 or Natranaerovirga_pectinivora_DSM_24629__.RAST.CDS.1154. MetaNetX MNXR55990.